Organism: Punica granatum
Source: MapMan bin assignment (PLAZA 5.0)

Subgroup 1 (3):
PGR042G1618, PGR083G2103, PGR102G0673

Regulatory kinase (4):
PGR004G2503, PGR004G2793, PGR103G0001, PGR142G4024

MapMan bin: Photosynthesis > CAM/C4 photosynthesis > phosphoenolpyruvate (PEP) carboxylase activity
Identifier: 1.4.1
Parent bin: Photosynthesis > CAM/C4 photosynthesis
Child terms with annotated genes: Photosynthesis > CAM/C4 photosynthesis > phosphoenolpyruvate (PEP) carboxylase activity > PEP carboxylase (3); Photosynthesis > CAM/C4 photosynthesis > phosphoenolpyruvate (PEP) carboxylase activity > PEP carboxylase regulatory kinase (PPCK) (4)
